L-methionine biosynthesis via de novo pathway in Tetzosporium hominis

Class: Amino-acid biosynthesis. Proteins placed by automatic annotation (unreviewed entries).

Sub-pathway: L-homoserine from L-aspartate
Step 1 of 3: aspartate kinase (EC 2.7.2.4). Genes: CF394_14960 (A0A264VZL3), CF394_12955 (A0A264W149)
  L-aspartate + ATP = 4-phospho-L-aspartate + ADP [RHEA:23776]
Step 2 of 3: aspartate-semialdehyde dehydrogenase (EC 1.2.1.11). Genes: asd (CF394_02440, A0A264W6T3)
  L-aspartate 4-semialdehyde + phosphate + NADP(+) = 4-phospho-L-aspartate + NADPH + H(+) [RHEA:24284]
Step 3 of 3: homoserine dehydrogenase (EC 1.1.1.3). Genes: CF394_14325 (A0A264VZV8)
  L-homoserine + NADP(+) = L-aspartate 4-semialdehyde + NADPH + H(+) [RHEA:15761]

Sub-pathway: L-methionine from L-homocysteine (MetH route)
Step 1 of 1: methionine synthase (EC 2.1.1.13). Genes: metH (CF394_09945, A0A264W1T6)
  (6S)-5-methyl-5,6,7,8-tetrahydrofolate + L-homocysteine = (6S)-5,6,7,8-tetrahydrofolate + L-methionine [RHEA:11172]

Sub-pathway: O-acetyl-L-homoserine from L-homoserine
Step 1 of 1: homoserine O-acetyltransferase (EC 2.3.1.31). Genes: metAA (CF394_04165, A0A264W5C3)
  L-homoserine + acetyl-CoA = O-acetyl-L-homoserine + CoA [RHEA:13701]
